One subsystem of Gut microbiome atlas model msp_0876, a genome-scale metabolic model of unclassified Oscillospiraceae (metagenomic species pangenome msp_0876): 6 reactions.
The model file names no subsystems; reactions are grouped by the subsystem or pathway that their identifiers have in BiGG, VMH, KEGG or MetaCyc, so a group may be only a fragment of its pathway.

1. ATP:riboflavin 5'-phosphotransferase, EC 2.7.1.26
   ATP + Riboflavin → ADP + FMN  (cytosol)

2. FAD nucleotidohydrolase, EC 3.6.1.9, 3.6.1.18
   AMP + FMN → H2O + FAD  (cytosol)

3. ATP:FMN adenylyltransferase, EC 2.7.7.2
   ATP + FMN → PPi + FAD  (cytosol)

4. 2,5-Diamino-6-hydroxy-4-(5-phosphoribosylamino)-pyrimidine, EC 3.5.4.26
   H2O + H+ + 2,5-Diamino-6-(5'-phosphoribosylamino)-4-pyrimidineone → NH3 + 5-Amino-6--5-phosphoribosylaminouracil  (cytosol)

5. 5-amino-6-(5-phosphoribitylamino)uracil:NADP+ 1'-oxidoreductase, EC 1.1.1.193
   NADPH + H+ + 5-Amino-6--5-phosphoribosylaminouracil → NADP + 5-Amino-6--5-phosphoribitylaminouracil  (cytosol)

6. pyrimidine phosphatase, EC 3.1.3.-
   H2O + 5-Amino-6--5-phosphoribitylaminouracil → Phosphate + H+ + 4--1-D-Ribitylamino-5-aminouracil  (cytosol)

Subsystem: Riboflavin metabolism